# Propanoate metabolism - Spironucleus salmonicida
KEGG pathway ssao00640
Organism: Spironucleus salmonicida (Eukaryotes > Protists > Metamonada > Diplomonads)
Genes are placed on KEGG's reference pathway by orthology. The organism may not use every step.
Only part of this genome's gene assignments is listed here.
Class: Metabolism > Carbohydrate metabolism

[Reactions]
- Propanoate <=> Propanoyl-CoA. ATP + Propanoate + CoA <=> ADP + Orthophosphate + Propanoyl-CoA (R00920, EC 6.2.1.13). Catalysed by acetate---CoA ligase (ADP-forming): SS50377_28105 (94302128).
